Glycine biosynthesis in Glutamicibacter creatinolyticus

Class: Amino-acid biosynthesis. Proteins placed by automatic annotation (unreviewed entries).

Sub-pathway: glycine from L-serine
Step 1 of 1: glycine hydroxymethyltransferase (EC 2.1.2.1). Genes: glyA (GcLGCM259_2770, A0A5B7WX40)
  (6R)-5,10-methylene-5,6,7,8-tetrahydrofolate + glycine + H2O = (6S)-5,6,7,8-tetrahydrofolate + L-serine [RHEA:15481]
